Pathway: Histidine metabolism - Microbacterium neungamense
KEGG pathway mnf00340
Organism: Microbacterium neungamense (Prokaryotes > Bacteria > Actinomycetota > Microbacterium)
Derived from the reference map by orthology, which does not show that the pathway is active here.
Class: Metabolism > Amino acid metabolism

## Histidine biosynthesis, PRPP => histidine (module M00026, complete in this genome)
1) 5-Phospho-alpha-D-ribose 1-diphosphate <=> 1-(5-Phospho-D-ribosyl)-ATP. 1-(5-Phospho-D-ribosyl)-ATP + Diphosphate <=> ATP + 5-Phospho-alpha-D-ribose 1-diphosphate (R01071, EC 2.4.2.17). Catalysed by ATP phosphoribosyltransferase: JSY13_06540.
2) 1-(5-Phospho-D-ribosyl)-ATP => Phosphoribosyl-AMP. 1-(5-Phospho-D-ribosyl)-ATP + H2O <=> Phosphoribosyl-AMP + Diphosphate (R04035, EC 3.6.1.31). Catalysed by phosphoribosyl-ATP pyrophosphohydrolase: JSY13_06535.
3) Phosphoribosyl-AMP => 5-(5-Phospho-D-ribosylaminoformimino)-1-(5-phosphoribosyl)-imidazole-4-carboxamide. Phosphoribosyl-AMP + H2O <=> 5-(5-Phospho-D-ribosylaminoformimino)-1-(5-phosphoribosyl)-imidazole-4-carboxamide (R04037, EC 3.5.4.19). Catalysed by phosphoribosyl-AMP cyclohydrolase: hisI (JSY13_06550).
4) 5-(5-Phospho-D-ribosylaminoformimino)-1-(5-phosphoribosyl)-imidazole-4-carboxamide <=> N-(5'-Phospho-D-1'-ribulosylformimino)-5-amino-1-(5''-phospho-D-ribosyl)-4-imidazolecarboxamide (R04640, EC 5.3.1.16). Catalysed by phosphoribosyl isomerase A: priA (JSY13_08460).
5) N-(5'-Phospho-D-1'-ribulosylformimino)-5-amino-1-(5''-phospho-D-ribosyl)-4-imidazolecarboxamide => D-erythro-1-(Imidazol-4-yl)glycerol 3-phosphate. N-(5'-Phospho-D-1'-ribulosylformimino)-5-amino-1-(5''-phospho-D-ribosyl)-4-imidazolecarboxamide + L-Glutamine <=> D-erythro-1-(Imidazol-4-yl)glycerol 3-phosphate + 1-(5'-Phosphoribosyl)-5-amino-4-imidazolecarboxamide + L-Glutamate (R04558, EC 4.3.2.10). Catalysed by imidazole glycerol-phosphate synthase subunit HisF: hisF (JSY13_06545); imidazole glycerol-phosphate synthase subunit HisH: hisH (JSY13_08465).
6) D-erythro-1-(Imidazol-4-yl)glycerol 3-phosphate => 3-(Imidazol-4-yl)-2-oxopropyl phosphate. D-erythro-1-(Imidazol-4-yl)glycerol 3-phosphate <=> 3-(Imidazol-4-yl)-2-oxopropyl phosphate + H2O (R03457, EC 4.2.1.19). Catalysed by imidazoleglycerol-phosphate dehydratase: hisB (JSY13_08470).
7) 3-(Imidazol-4-yl)-2-oxopropyl phosphate <=> L-Histidinol phosphate. L-Histidinol phosphate + 2-Oxoglutarate <=> 3-(Imidazol-4-yl)-2-oxopropyl phosphate + L-Glutamate (R03243, EC 2.6.1.9). Catalysed by histidinol-phosphate aminotransferase: JSY13_08475, JSY13_12145.
8) L-Histidinol phosphate => L-Histidinol. L-Histidinol phosphate + H2O <=> L-Histidinol + Orthophosphate (R03013, EC 3.1.3.15). Catalysed by histidinol-phosphatase: JSY13_05015.
9) L-Histidinol => L-Histidinal. L-Histidinol + NAD+ <=> L-Histidinal + NADH + H+ (R03012, EC 1.1.1.23). Catalysed by histidinol dehydrogenase: hisD (JSY13_07790).
10) L-Histidinal => L-Histidine. L-Histidinal + H2O + NAD+ <=> L-Histidine + NADH + H+ (R01163, EC 1.1.1.23). Catalysed by histidinol dehydrogenase: hisD.

## Histidine degradation, histidine => N-formiminoglutamate => glutamate (module M00045, complete in this genome)
1) L-Histidine => Urocanate. L-Histidine <=> Urocanate + Ammonia (R01168, EC 4.3.1.3). Catalysed by histidine ammonia-lyase: hutH (JSY13_09220).
2) Urocanate => 4-Imidazolone-5-propanoate. 4-Imidazolone-5-propanoate <=> Urocanate + H2O (R02914, EC 4.2.1.49). Catalysed by urocanate hydratase: JSY13_09215.
3) 4-Imidazolone-5-propanoate => N-Formimino-L-glutamate. 4-Imidazolone-5-propanoate + H2O <=> N-Formimino-L-glutamate (R02288, EC 3.5.2.7). Catalysed by imidazolonepropionase: JSY13_09210.
4) N-Formimino-L-glutamate => N-Formyl-L-glutamate. Reaction R02286. No gene is listed for this step.
5) N-Formyl-L-glutamate => L-Glutamate. Reaction R00525. No gene is listed for this step.
Alternative to steps 4-5: N-Formimino-L-glutamate => L-Glutamate. N-Formimino-L-glutamate + H2O <=> L-Glutamate + Formamide (R02285, EC 3.5.3.8). Catalysed by formiminoglutamase: JSY13_09200.

## Modules complete in this genome
Histidine biosynthesis, PRPP => histidine (M00026)
Histidine degradation, histidine => N-formiminoglutamate => glutamate (M00045)
